Thiamine biosynthesis in Stigmatella aurantiaca DW43-1

Genome GCF_000165485.1 (Myxococcota); 6 of 11 orthologous groups present.

- ThiC, 4-amino-2-methyl-5-hydroxymethylpyrimidine (HMP) synthase ThiC (COG0422; EC 4.1.99.17): STAUR_RS23095 (WP_002612974.1, 624 aa)
- ThiD, Hydroxymethylpyrimidine/phosphomethylpyrimidine kinase (COG0351; EC 2.7.1.49;EC 2.7.4.7): STAUR_RS01950 (WP_002619337.1, 274 aa), STAUR_RS28810 (WP_037584112.1, 243 aa)
- ThiE, Thiamine monophosphate synthase (COG0352; EC 2.5.1.3): STAUR_RS14585 (WP_002613756.1, 221 aa)
- ThiG, Thiazole synthase ThiGH, ThiG subunit (COG2022; EC 2.8.1.10): STAUR_RS34275 (WP_013377581.1, 255 aa)
- ThiL, Thiamine monophosphate kinase (COG0611; EC 2.7.4.16): STAUR_RS06010 (WP_002611243.1, 316 aa)
- ThiM, Hydroxyethylthiazole kinase (COG2145; EC 2.7.1.50): STAUR_RS14590 (WP_013375518.1, 267 aa)
Not found in this genome: ThiS (COG2104), ThiI (COG0301), ThiH (COG1060), ThiN (COG1564), ThiR (COG1992)
